One subsystem of AGORA2 Corynebacterium ureicelerivorans DSM 45051, a genome-scale metabolic model of Corynebacterium ureicelerivorans DSM 45051, version 2.01: 9 reactions and 12 genes.

1. 4-amino-5-hydroxymethyl-2-methylpyrimidine synthetase
   5-amino-1-(5-phospho-D-ribosyl)imidazole + H2O → 4-Amino-5-hydroxymethyl-2-methylpyrimidine + glycolaldehyde + 0.5 O2 + phosphate  (cytosol)
   Genes: g.244935.CDS.329 or g.244935.CDS.805

2. hydroxymethylpyrimidine kinase (ATP), EC 2.7.1.49
   4-Amino-5-hydroxymethyl-2-methylpyrimidine + ATP → 4-Amino-2-methyl-5-phosphomethylpyrimidine + ADP + H+  (cytosol)
   Genes: g.244935.CDS.325

3. phosphomethylpyrimidine kinase, EC 2.7.4.7
   4-Amino-2-methyl-5-phosphomethylpyrimidine + ATP → 2-Methyl-4-amino-5-hydroxymethylpyrimidine diphosphate + ADP  (cytosol)
   Genes: g.244935.CDS.325

4. thiamine-phosphate diphosphorylase, EC 2.5.1.3
   2-Methyl-4-amino-5-hydroxymethylpyrimidine diphosphate + 4-Methyl-5-(2-phosphoethyl)-thiazole + H+ → Diphosphate + Thiamin monophosphate  (cytosol)
   Genes: g.244935.CDS.941

5. thiamine-phosphate kinase, EC 2.7.4.16
   ATP + Thiamin monophosphate → ADP + Thiamine diphosphate  (cytosol)
   Genes: g.244935.CDS.1911

6. Glycine oxidase, EC 1.4.3.19
   Glycine + O2 → Hydrogen peroxide + Iminoglycine  (cytosol)
   Genes: g.244935.CDS.47

7. GLYO1
   Glycine + H2O + O2 → glyoxylate + Hydrogen peroxide + Ammonium  (cytosol)
   Genes: g.244935.CDS.47

8. thiazole phosphate synthesis
   ATP + L-cysteine + 1-deoxy-D-xylulose 5-phosphate + L-tyrosine → 4-Hydroxy-benzyl alcohol + 4-Methyl-5-(2-phosphoethyl)-thiazole + L-alanine + AMP + CO2 + H2O + H+ + Diphosphate  (cytosol)
   Genes: g.244935.CDS.425 and g.244935.CDS.848 and (g.244935.CDS.730 or g.244935.CDS.351) and unknown genes and g.244935.CDS.25

9. thiaminase, EC 3.5.99.2
   H2O + Thiamin → 4-Amino-5-hydroxymethyl-2-methylpyrimidine + 4-Methyl-5-(2-hydroxyethyl)-thiazole + H+  (cytosol)
   Genes: g.244935.CDS.1116

Genes: g.244935.CDS.329, g.244935.CDS.805, g.244935.CDS.47, g.244935.CDS.325, g.244935.CDS.425, g.244935.CDS.848, g.244935.CDS.730, g.244935.CDS.351, g.244935.CDS.25, g.244935.CDS.1116, g.244935.CDS.1911, g.244935.CDS.941

Subsystem: Thiamine metabolism